Polypeptide chain elongation in Malus baccata

Class: Protein biosynthesis. Proteins placed by automatic annotation (unreviewed entries).

Other members. Genes: C1H46_008468 (A0A540N4I5), C1H46_007322 (A0A540N7L7), C1H46_000316 (A0A540NSK4)
